MapMan bin: RNA processing > organelle machinery > RNA modification > C-to-U RNA editing > PPR-type RNA editing factor activities > RNA editing factor (MEF22)
Species: Eucalyptus grandis
Database: MapMan bin assignment (PLAZA 5.0)
Identifier: 16.11.3.3.4.17
Parent bin: RNA processing > organelle machinery > RNA modification > C-to-U RNA editing > PPR-type RNA editing factor activities

Genes assigned to this bin (1):
- Eucgr.F02828
